Clusters of the STRING functional association network
Organism: Trifolium pratense
Each line gives the genes, then the name.

L195_g059346, L195_g059820, L195_g060357, L195_g060669, L195_g061970, L195_g056769, L195_g040298 -> Mostly uncharacterized, incl. RNA-directed DNA polymerase
L195_g050482, L195_g056957, L195_g027056, L195_g031464, L195_g033002, ubiquitin-2, L195_g036524, L195_g037064, L195_g039033, L195_g044163, L195_g044629, L195_g047113, L195_g017924, ubiquitin-6, L195_g004473, ubiquitin-7, L195_g020785, ubiquitin-8, L195_g021712, ubiquitin-9, L195_g026358, ubiquitin-10, L195_g003267, L195_g004650, L195_g006610, L195_g007149, L195_g007236, L195_g008039, L195_g008359, L195_g008821, L195_g012082, L195_g013059, L195_g013078 -> Mixed, incl. OTU-like cysteine protease, and E3 ubiquitin-protein ligase SINA-like, plant
L195_g031464, L195_g036524, L195_g037064, L195_g017924, L195_g004473, L195_g021712, L195_g026358, L195_g003267, L195_g006610, L195_g007149, L195_g007236, L195_g008039, L195_g008359, L195_g008821, L195_g012082, L195_g013059, L195_g013078 -> Mixed, incl. OTU-like cysteine protease, and Josephin domain DUBs
L195_g007149, L195_g008039, L195_g008359, L195_g013059, L195_g013078 -> OTU-like cysteine protease
L195_g037064, L195_g017924, L195_g003267, L195_g006610, L195_g007236, L195_g008821 -> Mixed, incl. Regulation of histone ubiquitination, and Josephin
L195_g050482, L195_g056957, L195_g027056, L195_g033002, ubiquitin-2, L195_g039033, L195_g044163, L195_g044629, L195_g047113, ubiquitin-6, ubiquitin-7, L195_g020785, ubiquitin-8, ubiquitin-9, ubiquitin-10, L195_g004650 -> Mixed, incl. E3 ubiquitin-protein ligase SINA-like, plant, and SGS domain
L195_g050482, L195_g027056, L195_g039033, L195_g044163, L195_g044629, ubiquitin-6, ubiquitin-7, L195_g020785, ubiquitin-8, ubiquitin-9, L195_g004650 -> Mixed, incl. E3 ubiquitin-protein ligase SINA-like, plant, and SGS domain
L195_g050482, L195_g039033, L195_g044163, L195_g044629, ubiquitin-7 -> SGS domain, and Zinc finger, SIAH-type
L195_g049168, L195_g059145, L195_g061757, L195_g062292, L195_g056311, L195_g029371, L195_g033685, L195_g036480, L195_g028140, L195_g041614, L195_g042953, L195_g045749, L195_g015330, L195_g017183, L195_g019731, L195_g020410, L195_g021198, L195_g021990, L195_g023247, L195_g024781, L195_g026446, L195_g000073, L195_g000165, L195_g002067, L195_g002318, L195_g003206, L195_g004464, L195_g006611, L195_g008409, L195_g009639, L195_g010432, L195_g013913, L195_g014009 -> Mixed, incl. Mechanosensitive ion channel, and Dienelactone hydrolase
L195_g062292, L195_g029371, L195_g033685, L195_g036480, L195_g028140, L195_g041614, L195_g015330, L195_g017183, L195_g019731, L195_g020410, L195_g021198, L195_g021990, L195_g023247, L195_g024781, L195_g000073, L195_g002067, L195_g002318, L195_g006611, L195_g008409, L195_g013913 -> Dienelactone hydrolase, and Mechanosensitive ion channel
L195_g062292, L195_g033685, L195_g036480, L195_g041614, L195_g017183, L195_g019731, L195_g021198, L195_g023247, L195_g024781, L195_g000073, L195_g006611, L195_g008409, L195_g013913 -> Dienelactone hydrolase, and RING-finger protein Mag2/Rnf10
L195_g062292, L195_g036480, L195_g017183, L195_g019731, L195_g021198, L195_g008409, L195_g013913 -> RING-finger protein Mag2/Rnf10, and Dienelactone hydrolase
L195_g029371, L195_g015330, L195_g020410, L195_g021990, L195_g002067, L195_g002318 -> Mechanosensitive ion channel
L195_g050609, L195_g052316, L195_g036945, L195_g026695, L195_g002098 -> Chaperonin-containing T-complex
L195_g049168, L195_g059145, L195_g056311, L195_g042953, L195_g045749, L195_g026446, L195_g000165, L195_g003206, L195_g004464, L195_g014009 -> Metal-dependent protein hydrolase, and tRNA 2-O-methyltransferase activity
L195_g049168, L195_g059145, L195_g042953, L195_g045749, L195_g026446 -> Metal-dependent protein hydrolase
L195_g045856, L195_g049302, L195_g061081, L195_g053249, L195_g053486, L195_g061680, L195_g063291, L195_g056246, L195_g028482, L195_g028654, L195_g028865, L195_g030316, L195_g030518, L195_g030725, L195_g032421, L195_g032479, L195_g035470, L195_g035675, L195_g038774, L195_g039500, L195_g040432, L195_g041176, L195_g041570, L195_g042872, L195_g045050, L195_g045762, L195_g046209, L195_g047011, L195_g047704, L195_g015523, L195_g015738, L195_g016933, L195_g017590, L195_g019563, L195_g021011, L195_g021396, L195_g021956, L195_g022181, L195_g022218, L195_g022353, L195_g023203, L195_g023861, L195_g025448, L195_g025503, L195_g004061, L195_g004184, L195_g003791, L195_g005980, L195_g006187, L195_g008642, L195_g008926, L195_g012162, L195_g013326, L195_g014025, L195_g014515 -> Serotonin and melatonin biosynthesis, and S-glycoside metabolic process
L195_g045856, L195_g049302, L195_g053249, L195_g053486, L195_g061680, L195_g056246, L195_g028482, L195_g028654, L195_g030316, L195_g030518, L195_g030725, L195_g032421, L195_g032479, L195_g035675, L195_g038774, L195_g039500, L195_g040432, L195_g041176, L195_g041570, L195_g042872, L195_g045050, L195_g045762, L195_g046209, L195_g047011, L195_g047704, L195_g015738, L195_g016933, L195_g019563, L195_g021011, L195_g021956, L195_g022181, L195_g022353, L195_g023861, L195_g025503, L195_g004184, L195_g005980, L195_g013326, L195_g014025, L195_g014515 -> O-methyltransferase domain, and Maf-like protein
L195_g045856, L195_g053249, L195_g028482, L195_g028654, L195_g032479, L195_g035675, L195_g038774, L195_g040432, L195_g041570, L195_g042872, L195_g045050, L195_g046209, L195_g047011, L195_g047704, L195_g015738, L195_g019563, L195_g021011, L195_g021956, L195_g022181, L195_g022353, L195_g025503, L195_g004184 -> O-methyltransferase domain
L195_g053249, L195_g028654, L195_g032479, L195_g038774, L195_g040432, L195_g046209, L195_g047704, L195_g019563, L195_g021011, L195_g021956, L195_g022181, L195_g022353 -> Isoflavonoid biosynthesis
L195_g028654, L195_g040432, L195_g046209, L195_g047704, L195_g019563, L195_g021011 -> Isoflavonoid biosynthesis
L195_g045856, L195_g028482, L195_g035675, L195_g041570, L195_g042872, L195_g045050, L195_g015738 -> Dimerisation domain, and O-methyltransferase domain
L195_g049302, L195_g053486, L195_g056246, L195_g030316, L195_g032421, L195_g041176, L195_g045762, L195_g016933, L195_g023861, L195_g005980, L195_g013326 -> Maf-like protein, and O-methyltransferase domain
L195_g049302, L195_g053486, L195_g041176, L195_g045762, L195_g023861, L195_g013326 -> Maf-like protein, and O-methyltransferase domain
L195_g056246, L195_g030316, L195_g032421, L195_g016933, L195_g005980 -> Mixed, incl. Nicotinate metabolic process, and Orn/DAP/Arg decarboxylase 2, conserved site
L195_g035470, L195_g021396, L195_g022218, L195_g023203, L195_g025448, L195_g004061, L195_g003791, L195_g006187, L195_g008642, L195_g012162 -> Mixed, incl. Galactose binding lectin domain, and GH3 family
L195_g021396, L195_g023203, L195_g025448, L195_g004061, L195_g008642 -> Mixed, incl. GH3 family, and Leucine Rich repeat
L195_g032554, L195_g000326, L195_g010749, L195_g013425, L195_g014039 -> Prefoldin subunit
L195_g051649, L195_g045814, L195_g015606, L195_g002848, L195_g013916 -> Isochorismatase-like
L195_g028589, L195_g032744, L195_g041603, L195_g015093, L195_g016745, L195_g017829, L195_g019052, L195_g020579, L195_g022299, L195_g023168, L195_g004923, L195_g007718, L195_g007945, L195_g009889, L195_g012639 -> Mixed, incl. TPX2, and Response to flooding
L195_g028589, L195_g004923, L195_g007718, L195_g007945, L195_g012639 -> Mixed, incl. NLI interacting factor-like phosphatase, and Zinc finger protein CONSTANS-like
L195_g032744, L195_g015093, L195_g019052, L195_g022299, L195_g023168, L195_g009889 -> Mixed, incl. Response to flooding, and Strigolactone metabolic process
L195_g050504, L195_g059094, L195_g051369, L195_g054479, L195_g056754, L195_g027464, L195_g027814, L195_g027815, L195_g030606, L195_g032974, L195_g033417, L195_g037725, L195_g038818, L195_g039032, L195_g040009, L195_g041066, L195_g041778, L195_g045161, L195_g045203, L195_g045385, L195_g016927, L195_g017558, L195_g017921, L195_g017951, L195_g008773, L195_g018627, L195_g019072, L195_g020133, L195_g020496, L195_g022006, L195_g022825, L195_g022983, L195_g025537, L195_g026454, L195_g001209, L195_g001208, L195_g001883, L195_g002077, L195_g002092, L195_g002119, L195_g002122, L195_g002353, L195_g002352, L195_g002650, L195_g003400, L195_g000366, L195_g006573, L195_g006803, L195_g008667, L195_g008727, L195_g009465, L195_g011150, L195_g011316, L195_g011890, L195_g012815, L195_g012864, L195_g012855 -> CCR4-NOT complex
L195_g050504, L195_g059094, L195_g051369, L195_g054479, L195_g056754, L195_g027464, L195_g027814, L195_g027815, L195_g032974, L195_g033417, L195_g037725, L195_g038818, L195_g039032, L195_g040009, L195_g041066, L195_g041778, L195_g045161, L195_g045203, L195_g016927, L195_g017558, L195_g017921, L195_g017951, L195_g008773, L195_g018627, L195_g019072, L195_g020133, L195_g020496, L195_g022006, L195_g022983, L195_g025537, L195_g026454, L195_g001209, L195_g001208, L195_g001883, L195_g002077, L195_g002092, L195_g002119, L195_g002122, L195_g002353, L195_g002352, L195_g003400, L195_g000366, L195_g006573, L195_g006803, L195_g008667, L195_g008727, L195_g009465, L195_g011150, L195_g011316, L195_g012815, L195_g012864, L195_g012855 -> CCR4-NOT complex
L195_g050504, L195_g051369, L195_g054479, L195_g056754, L195_g027464, L195_g027815, L195_g032974, L195_g033417, L195_g037725, L195_g038818, L195_g039032, L195_g041066, L195_g041778, L195_g045161, L195_g045203, L195_g016927, L195_g017558, L195_g017921, L195_g017951, L195_g008773, L195_g018627, L195_g019072, L195_g020133, L195_g020496, L195_g022006, L195_g022983, L195_g025537, L195_g026454, L195_g001209, L195_g001208, L195_g001883, L195_g002077, L195_g002092, L195_g002119, L195_g002122, L195_g002353, L195_g002352, L195_g003400, L195_g000366, L195_g006803, L195_g008667, L195_g008727, L195_g011150, L195_g011316, L195_g012815, L195_g012864, L195_g012855 -> CCR4-NOT complex
L195_g051369, L195_g054479, L195_g056754, L195_g027464, L195_g032974, L195_g033417, L195_g037725, L195_g038818, L195_g039032, L195_g041066, L195_g041778, L195_g045161, L195_g045203, L195_g016927, L195_g017558, L195_g017921, L195_g017951, L195_g008773, L195_g018627, L195_g020133, L195_g020496, L195_g022006, L195_g022983, L195_g025537, L195_g026454, L195_g001209, L195_g001208, L195_g001883, L195_g002092, L195_g002119, L195_g002122, L195_g002353, L195_g002352, L195_g003400, L195_g000366, L195_g006803, L195_g008667, L195_g008727, L195_g011316, L195_g012815, L195_g012864, L195_g012855 -> TP53 regulates transcription of additional cell cycle genes whose exact role in the p53 pathway remain uncertain
L195_g051369, L195_g054479, L195_g033417, L195_g037725, L195_g038818, L195_g039032, L195_g041778, L195_g045161, L195_g045203, L195_g016927, L195_g017921, L195_g017951, L195_g008773, L195_g018627, L195_g020133, L195_g020496, L195_g022006, L195_g022983, L195_g025537, L195_g026454, L195_g001209, L195_g001208, L195_g001883, L195_g002092, L195_g002119, L195_g002122, L195_g002353, L195_g002352, L195_g003400, L195_g000366, L195_g006803, L195_g008667, L195_g008727, L195_g011316, L195_g012815, L195_g012864, L195_g012855 -> TP53 regulates transcription of additional cell cycle genes whose exact role in the p53 pathway remain uncertain
L195_g054479, L195_g033417, L195_g037725, L195_g039032, L195_g041778, L195_g045161, L195_g045203, L195_g016927, L195_g017921, L195_g017951, L195_g008773, L195_g020133, L195_g020496, L195_g022983, L195_g025537, L195_g026454, L195_g001209, L195_g001208, L195_g001883, L195_g002092, L195_g002119, L195_g002122, L195_g002353, L195_g003400, L195_g000366, L195_g006803, L195_g008667, L195_g008727, L195_g011316, L195_g012815, L195_g012864, L195_g012855 -> TP53 regulates transcription of additional cell cycle genes whose exact role in the p53 pathway remain uncertain
L195_g054479, L195_g037725, L195_g039032, L195_g041778, L195_g045161, L195_g045203, L195_g016927, L195_g017921, L195_g017951, L195_g008773, L195_g020496, L195_g022983, L195_g026454, L195_g001209, L195_g001208, L195_g001883, L195_g002092, L195_g002119, L195_g002122, L195_g002353, L195_g003400, L195_g006803, L195_g008667, L195_g008727, L195_g011316, L195_g012864, L195_g012855 -> TP53 regulates transcription of additional cell cycle genes whose exact role in the p53 pathway remain uncertain
L195_g054479, L195_g037725, L195_g039032, L195_g045161, L195_g045203, L195_g017921, L195_g017951, L195_g008773, L195_g022983, L195_g026454, L195_g001209, L195_g001208, L195_g001883, L195_g002092, L195_g002122, L195_g002353, L195_g003400, L195_g006803, L195_g008667, L195_g008727, L195_g012864, L195_g012855 -> TP53 regulates transcription of additional cell cycle genes whose exact role in the p53 pathway remain uncertain
